Organism: Nonomuraea longispora. Proteins placed by automatic annotation (unreviewed entries).

Member. Genes: E1267_27665 (A0A4R4N964)
  1,2-di-(9Z-octadecenoyl)-sn-glycero-3-cytidine-5'-diphosphate + 1D-myo-inositol 3-phosphate = 1,2-di-(9Z-octadecenoyl)-sn-glycero-3-phospho-(1D-myo-inositol-3-phosphate) + CMP + H(+) [RHEA:61216]
  a CDP-1,2-diacyl-sn-glycerol + 1D-myo-inositol 3-phosphate = a 1,2-diacyl-sn-glycero-3-phospho-(1D-myo-inositol-3-phosphate) + CMP + H(+) [RHEA:60504]

Pathway: phosphatidylinositol phosphate biosynthesis (phospholipid metabolism) in Nonomuraea longispora.
